EMBL GEMs Hyphomonas adhaerens MHS 3, a genome-scale metabolic model of Hyphomonas adhaerens MHS 3: subsystems with one or two reactions
The model file names no subsystems; reactions are grouped by the subsystem or pathway that their identifiers have in BiGG, VMH, KEGG or MetaCyc, so a group may be only a fragment of its pathway.

1. R Propane 1 2 diol dehydratase
   (R)-Propane-1,2-diol -> H2O + Propanal  (cytosol)
2. Methylmalonate-semialdehyde dehydrogenase (propanol), EC 1.2.1.87
   CoA + NAD+ + Propanal <-> H+ + NADH + Propanoyl-CoA  (cytosol)
   Genes: WP_035570825.1
Subsystem: 1 2 Propanediol Catabolism

1. 3-oxoadipyl-CoA thiolase, EC 2.3.1.174
   CoA + 3-Oxoadipyl-CoA -> Acetyl-CoA + Succinyl-CoA  (cytosol)
   Genes: WP_035568837.1 or WP_035569254.1
Subsystem: Benzoate degradation

1. 4-Aminobutyraldehyde:NAD+ oxidoreductase, EC 1.2.1.3
   4-Aminobutanal + H2O + NADP+ -> 4-Aminobutanoate + 2 H+ + NADPH  (cytosol)
   Genes: WP_035570775.1
Subsystem: Urea cycle and metabolism of amino groups

1. Phosphoacetylglucosamine mutase, EC 5.4.2.3
   N-Acetyl-D-glucosamine 6-phosphate <-> N-Acetyl-D-glucosamine 1-phosphate  (cytosol)
Subsystem: Aminosugars metabolism

1. Acetyl-CoA synthase (propionate), EC 6.2.1.17
   ATP + CoA + Propionate (n-C3:0) -> AMP + Propanoyl-CoA + Diphosphate  (cytosol)
   Genes: WP_035570963.1 or WP_051596131.1
Subsystem: Propanoate metabolism

1. Deoxycytidine kinase, EC 2.7.1.145, 2.7.1.213, 2.7.1.74
   ATP + Deoxycytidine -> ADP + DCMP + H+  (cytosol)
2. Phosphoribosylformylglycinamidine synthase, EC 6.3.5.3
   ATP + N2-Formyl-N1-(5-phospho-D-ribosyl)glycinamide + L-Glutamine + H2O -> ADP + 2-(Formamido)-N1-(5-phospho-D-ribosyl)acetamidine + L-Glutamate + 2 H+ + Phosphate  (cytosol)
   Genes: WP_035571240.1 and WP_035572512.1 and WP_035572517.1
Subsystem: Nucleotides and nucleic acids

1. Adenylate kinase (d form)
   DAMP + DATP <-> 2 DADP  (cytosol)
   Genes: WP_035573558.1
2. Sulfate adenylyltransferase, EC 2.7.7.4
   ATP + H+ + Sulfate -> Adenosine 5'-phosphosulfate + Diphosphate  (cytosol)
   Genes: WP_035570477.1 and WP_035571913.1
Subsystem: Nucleotides

1. 4 amino 5 hydroxymethyl 2 methylpyrimidine synthetase
   5-amino-1-(5-phospho-D-ribosyl)imidazole + 2 H+ -> 4-Amino-5-hydroxymethyl-2-methylpyrimidine + Glycolaldehyde + Phosphate  (cytosol)
   Genes: WP_035569924.1
Subsystem: Thiamine metabolism

1. 4 amino 5 hydroxymethyl 2 methylpyrimidine synthetase
   5-amino-1-(5-phospho-D-ribosyl)imidazole + H2O -> 4-Amino-5-hydroxymethyl-2-methylpyrimidine + Glycolaldehyde + 0.5 O2 + Phosphate  (cytosol)
   Genes: WP_035569927.1
Subsystem: Coenzymes and prosthetic groups

1. Phosphoribosylaminoimidazole carboxylase  ATP dependent
   5-amino-1-(5-phospho-D-ribosyl)imidazole + ATP + CO2 + H2O -> 5-amino-1-(5-phospho-D-ribosyl)imidazole-4-carboxylate + ADP + 2 H+ + Phosphate  (cytosol)
   Genes: WP_035569541.1 and WP_035569543.1
Subsystem: Purine metabolism (De novo)

1. Phosphoribosylaminoimidazole carboxylase, EC 4.1.1.21
   5-amino-1-(5-phospho-D-ribosyl)imidazole + CO2 <-> 5-amino-1-(5-phospho-D-ribosyl)imidazole-4-carboxylate + H+  (cytosol)
   Genes: WP_035569541.1 and WP_035569543.1
Subsystem: IMP Biosynthesis

1. Pyruvate dehydrogenase (dihydrolipoamide dehydrogenase) reversible, EC 1.8.1.4
   NAD+ + Dihydrolipoamide -> H+ + NADH + Lipoamide  (cytosol)
   Genes: WP_035569322.1 or WP_035569755.1 or WP_035572424.1
2. Oxoglutarate dehydrogenase (lipoamide), EC 1.2.4.2
   2-Oxoglutarate + H+ + Lipoamide <-> CO2 + S Succinyldihydrolipoamide  (cytosol)
   Genes: WP_035571798.1
Subsystem: TCA cycle

1. D-alanine transaminase, EC 2.6.1.21
   2-Oxoglutarate + D-Alanine <-> D-Glutamate + Pyruvate  (cytosol)
   Genes: WP_051596206.1
Subsystem: Stickland Reaction

1. Aldehyde dehydrogenase  formaldehyde  NAD, EC 1.2.1.46
   Formaldehyde + H2O + NAD+ -> Formate + 2 H+ + NADH  (cytosol)
   Genes: WP_035571047.1 or WP_051596111.1
Subsystem: Redox Metabolism

1. S-adenosylmethione:2-demthylmenaquinone methyltransferase (menaquinone 8)
   2-Demethylmenaquinone 8 + S-Adenosyl-L-methionine + H+ -> S-Adenosyl-L-homocysteine + Menaquinol 8  (cytosol)
   Genes: WP_035569373.1
Subsystem: Ubiquinone Biosynthesis

1. B alanine pyruvate aminotransferase, EC 2.6.1.18
   Beta-Alanine + Pyruvate <-> L-Alanine + Malonate semialdehyde  (cytosol)
Subsystem: beta-Alanine metabolism

1. Betaine-aldehyde dehydrogenase, EC 1.2.1.8
   Betaine aldehyde + H2O + NADP+ -> Glycine betaine + 2 H+ + NADPH  (cytosol)
   Genes: WP_084332045.1
2. CHOLINE-SULFATASE-RXN, EC 3.1.6.6
   H2O + Choline sulfate -> Choline + H+ + Sulfate  (cytosol)
   Genes: WP_084331876.1
Subsystem: Alternate Carbon and Nitrogen source, Amines and Polyamines Metabolism

1. Catechol 2 3 dioxygenase, EC 1.13.11.2
   O2 + Catechol -> 2-Hydroxymuconate semialdehyde  (cytosol)
   Genes: WP_035568661.1
2. 2 hydroxymuconic semi aldehyde, EC 3.7.1.9
   H2O + 2-Hydroxymuconate semialdehyde -> Formate + 2 H+ + 2-Oxopent-4-enoate  (cytosol)
   Genes: WP_035569440.1
Subsystem: Aromatic Compounds Degradation, Toluene Pathway

1. Choline dehydrogenase, EC 1.1.1.1
   Choline + NAD+ -> Betaine aldehyde + H+ + NADH  (cytosol)
   Genes: WP_035571037.1 or WP_035573969.1
2. D amino acid oxidase, EC 1.4.3.3
   D-Alanine + H2O + O2 -> Hydrogen peroxide + Ammonium + Pyruvate  (cytosol)
   Genes: WP_035574100.1
Subsystem: Other Amino Acid Metabolism

1. Menauinol oxidase  72 protons
   4 H+ [cytosol] + 0.5 O2 [cytosol] + Menaquinol 7 [cytosol] -> H2O [cytosol] + 4 H+ [extracellular space] + Menaquinone 7 [cytosol]
2. NADH dehydrogenase  Menaquinone 7  no proton
   H+ + NADH + Menaquinone 7 -> NAD+ + Menaquinol 7  (cytosol)
   Genes: WP_035572272.1
Subsystem: Membrane bioenergetics

1. GTP cyclohydrolase II
   GTP + 3 H2O -> Formate + 2 H+ + Diphosphate + 2 5 Diamino 6 hydroxy 4 5 phosphoribosylamino pyrimidine  (cytosol)
   Genes: WP_035572343.1
2. Diaminohydroxyphosphoribosylaminopyrimidine deaminase
   H+ + H2O + 2 5 Diamino 6 hydroxy 4 5 phosphoribosylamino pyrimidine -> 5-Amino-6-(5'-phosphoribosylamino)uracil + Ammonium  (cytosol)
   Genes: WP_035569605.1
Subsystem: Riboflavin metabolism

1. 6,7-dihydropteridine reductase, EC 1.5.1.34
   H+ + NADH + 6,7-Dihydrobiopterin -> NAD+ + Tetrahydrobiopterin  (cytosol)
Subsystem: Tetrahydrobiopterin

1. Fatty acid biosynthesis (n-C20:0)
   3 H+ + Malonyl-[acyl-carrier protein] + 2 NADPH + Octadecanoyl-ACP (n-C18:0ACP) -> Acyl carrier protein + CO2 + H2O + 2 NADP+ + Eicosanoyl-ACP (n-C20:0)  (cytosol)
Subsystem: Fatty acid synthesis

1. Quinon:iron(III) oxidoreductase
   2 Fe3+ [extracellular space] + Ubiquinol [cytosol] -> 2 Fe2+ [extracellular space] + 2 H+ [extracellular space] + Ubiquinone [cytosol]
2. NADH dehydrogenase
   3 H+ [cytosol] + NADH [cytosol] + Ubiquinone [cytosol] -> NAD+ [cytosol] + 2 H+ [extracellular space] + Ubiquinol [cytosol]
   Genes: WP_035570686.1
Subsystem: Energy Metabolism

1. Galactose 1 phosphate uridylyltransferase, EC 2.7.7.64
   Alpha-D-Galactose 1-phosphate + H+ + UTP <-> Diphosphate + UDPgalactose  (cytosol)
Subsystem: Galactose metabolism

1. Glycine cleavage complex, EC 2.1.2.10
   5,6,7,8-Tetrahydrofolate + S Aminomethyldihydrolipoylprotein -> 5,10-Methylenetetrahydrofolate + Ammonium + Dihydrolipolprotein  (cytosol)
Subsystem: One carbon pool by folate

1. Glyoxylate oxidase
   Glyoxylate + H2O + NAD+ -> 2 H+ + NADH + Oxalate  (cytosol)
   Genes: WP_035570775.1 or WP_051596111.1
Subsystem: Glyoxylate and dicarboxylate metabolism

1. Glycerate kinase, EC 2.7.1.31
   ATP + (R)-Glycerate -> 3-Phospho-D-glycerate + ADP + H+  (cytosol)
   Genes: WP_051596372.1
Subsystem: Glyoxylate Metabolism

1. Hydroxymethylglutaryl-CoA lyase, EC 4.1.3.4
   Hydroxymethylglutaryl CoA -> Acetoacetate + Acetyl-CoA  (cytosol)
   Genes: WP_035569518.1
Subsystem: Terpenoid backbone biosynthesis

1. Potassium transport out via proton antiport
   Potassium [cytosol] + H+ [extracellular space] -> H+ [cytosol] + Potassium [extracellular space]
   Genes: WP_035570593.1 or WP_035570594.1 or WP_035571961.1
Subsystem: Channel-type facilitator

1. Laminarinase (extracellular)
   14 H2O + Laminarin (n=30 repeat units, beta -1,3 glc) -> 15 Laminaribiose  (extracellular space)
   Genes: WP_035569513.1
Subsystem: Laminarine Metabolism

1. Alpha glucosidase, EC 3.2.1.20
   H2O + Maltose -> 2 D-Glucose  (cytosol)
   Genes: WP_035572202.1
2. Alpha,alpha-trehalase, EC 3.2.1.28
   H2O + Trehalose -> 2 D-Glucose  (extracellular space)
   Genes: WP_051595919.1
Subsystem: Starch and sucrose metabolism

1. Methylmalonate-semialdehyde dehydrogenase (malonic semialdehyde), EC 1.2.1.27
   CoA + Malonate semialdehyde + NAD+ -> Acetyl-CoA + CO2 + NADH  (cytosol)
   Genes: WP_035570825.1
Subsystem: Inositol Metabolism

1. Ammomnium proton dissociation
   H+ + Ammonia <-> Ammonium  (cytosol)
   Genes: none (spontaneous)
Subsystem: Other

1. Nucleoside-triphosphatase (ATP), EC 3.6.4.9
   ATP + H2O -> ADP + H+ + Phosphate  (cytosol)
   Genes: WP_035569290.1 or WP_035569428.1 or WP_035569944.1
2. ATP maintenance requirement, EC 3.6.1.15, 3.6.1.3, 3.6.1.5
   ATP + H2O -> ADP + H+ + Phosphate  (cytosol)
   Genes: none (spontaneous)
Subsystem: Biomass and maintenance functions

1. Pyruvate dehydrogenase (lipoamide), EC 1.2.4.1
   H+ + Pyruvate + Lipoamide -> CO2 + S-Acetyldihydrolipoamide  (cytosol)
   Genes: WP_035572424.1
2. Pyruvate dehydrogenase (dihydrolipoamide) reversible, EC 2.3.1.12
   CoA + S-Acetyldihydrolipoamide <-> Acetyl-CoA + Dihydrolipoamide  (cytosol)
Subsystem: Gluconeogenesis

1. L-Phenylalanine,tetrahydrobiopterin:oxygen oxidoreductase (4-hydroxylating) Phenylalanine, tyrosine and tryptophan biosynthesis EC:1.14.16.1
   O2 + L-Phenylalanine + Tetrahydrobiopterin -> H2O + L-Tyrosine + 6,7-Dihydrobiopterin  (cytosol)
   Genes: WP_035570523.1
Subsystem: Homogentisate Pathway

1. Polyphosphate kinase
   ATP + Diphosphate -> ADP + Inorganic triphosphate  (cytosol)
   Genes: WP_035572530.1 or WP_051596311.1
2. Polyphosphate kinase
   ATP + Phosphate -> ADP + Diphosphate  (cytosol)
   Genes: WP_035572530.1
Subsystem: Respiration

1. Phosphoribulokinase, EC 2.7.1.19
   ATP + D-Ribulose 5-phosphate -> ADP + H+ + D-Ribulose 1,5-bisphosphate  (cytosol)
   Genes: WP_084331838.1
Subsystem: Calvin cycle/Pentose phosphate pathway

1. Pyridoxine oxidase, EC 1.4.3.5
   O2 + Pyridoxine -> Hydrogen peroxide + Pyridoxal  (cytosol)
   Genes: WP_035570460.1
Subsystem: Vitamin B6 metabolism

1. Pyridoxal oxidase, EC 1.4.3.5
   2 Hydrogen peroxide + Pyridoxamine -> 2 H2O + Ammonium + 0.5 O2 + Pyridoxal  (cytosol)
   Genes: WP_035570460.1
Subsystem: Pyridoxine Metabolism

1. Ribulose-bisphosphate carboxylase, EC 4.1.1.39
   O2 + D-Ribulose 1,5-bisphosphate -> 2-Phosphoglycolate + 3-Phospho-D-glycerate + 2 H+  (cytosol)
Subsystem: Carbon fixation

1. D sorbitol transport in via proton symport
   H+ [extracellular space] + D-Sorbitol [extracellular space] -> H+ [cytosol] + D-Sorbitol [cytosol]
   Genes: WP_035572990.1
Subsystem: Secondary transporters

1. Serine-pyruvate aminotransferase, EC 2.6.1.51
   Pyruvate + L-Serine <-> L-Alanine + Hydroxypyruvate  (cytosol)
Subsystem: Alanine, aspartate and glutamate metabolism

1. Succinyl-coA reductase (NADPH), EC 1.2.1.76
   H+ + NADPH + Succinyl-CoA <-> CoA + NADP+ + Succinic semialdehyde  (cytosol)
   Genes: WP_035571007.1
Subsystem: Oxidoreduction of electron transfer metabolites

1. Sucrose transport in via ABC transport
   ATP [cytosol] + H2O [cytosol] + Sucrose [extracellular space] -> ADP [cytosol] + H+ [cytosol] + Phosphate [cytosol] + Sucrose [cytosol]
Subsystem: SUC transport

1. Hydrogen peroxide reductase (thioredoxin), EC 1.11.1.16
   Hydrogen peroxide + Reduced thioredoxin -> 2 H2O + Oxidized thioredoxin  (cytosol)
   Genes: (WP_035571215.1 and WP_035572737.1) or (WP_035571215.1 and WP_035573000.1)
Subsystem: Cofactor and Prosthetic Group Metabolism